A KEGG organism pathway
Organism: Camelus bactrianus (Bactrian camel) (Eukaryotes > Animals > Mammals > Artiodactyla)
Derived from the reference map by orthology, which does not show that the pathway is active here.

Genes:
* POP1 (105069605): ribonucleases P/MRP protein subunit POP1 [K01164; EC 3.1.26.5]
* CSNK2A1 (105073602): casein kinase II subunit alpha [K03097; EC 2.7.11.1]
* CSNK2A2 (105078670): casein kinase II subunit alpha' [K03097; EC 2.7.11.1]
* CSNK2B (105074066): casein kinase II subunit beta isoform X1 [K03115]
* EIF6 (105073526): translation initiation factor 6 [K03264]
* POP5 (105080574): ribonuclease P/MRP protein subunit POP5 [K03537; EC 3.1.26.5]
* POP4 (105064980): ribonuclease P protein subunit p29 isoform X1 [K03538; EC 3.1.26.5]
* RPP30 (105081839): ribonuclease P protein subunit p30 [K03539; EC 3.1.26.5]
* DROSHA (105069444): ribonuclease 3 [K03685; EC 3.1.26.3]
* GTPBP4 (105074521): nucleolar GTP-binding protein [K06943]
* RIOK1 (105061636): serine/threonine-protein kinase RIO1 [K07178; EC 2.7.11.1]
* RIOK2 (105064567): serine/threonine-protein kinase RIO2 [K07179; EC 2.7.11.1]
* NMD3 (105066657): 60S ribosomal export protein NMD3 [K07562]
* RAN (105063738): GTP-binding nuclear protein Ran [K07936]
* 105073991: LOW QUALITY PROTEIN: GTP-binding nuclear protein Ran-like [K07936]
* 105076013: LOW QUALITY PROTEIN: GTP-binding nuclear protein Ran-like [K07936]
* RCL1 (105079200): RNA 3'-terminal phosphate cyclase-like protein [K11108]
* GAR1 (105067956): H/ACA ribonucleoprotein complex subunit 1 [K11128]
* NHP2 (105062025): H/ACA ribonucleoprotein complex subunit 2 [K11129]
* NOP10 (105076858): H/ACA ribonucleoprotein complex subunit 3 [K11130]
* DKC1 (105078525): H/ACA ribonucleoprotein complex subunit 4 [K11131; EC 5.4.99.-]
* NOB1 (105073720): RNA-binding protein NOB1 [K11883]
* XRN1 (105066818): 5'-3' exoribonuclease 1 isoform X1 [K12618; EC 3.1.13.-]
* XRN2 (105083172): 5'-3' exoribonuclease 2 [K12619; EC 3.1.13.-]
* SNU13 (105073066): NHP2-like protein 1 [K12845]
* REXO2 (105067853): oligoribonuclease [K13288; EC 3.1.-.-]
* NXF3 (105063237): nuclear RNA export factor [K14284]
* NXF1 (105070147): nuclear RNA export factor [K14284]
* 105080937: nuclear RNA export factor [K14284]
* NXT2 (105061967): NTF2-related export protein 1/2 [K14285]
* 105069392: NTF2-related export protein 1/2 [K14285]
* NXT1 (105083176): NTF2-related export protein 1/2 [K14285]
* XPO1 (105066538): exportin-1 [K14290]
* NAT10 (105076518): N-acetyltransferase 10 [K14521; EC 2.3.1.-]
* RPP38 (105072445): ribonuclease P protein subunit p38 [K14523; EC 3.1.26.5]
* RPP25 (105069181): ribonuclease P protein subunit p25 [K14525; EC 3.1.26.5]
* RPP25L (105078765): ribonuclease P protein subunit p25-like protein [K14525; EC 3.1.26.5]
* POP7 (105067757): ribonuclease P protein subunit p20 isoform X1 [K14527; EC 3.1.26.5]
* 105077603: ribonuclease P protein subunit p20-like [K14527; EC 3.1.26.5]
* RPP40 (105079784): ribonuclease P protein subunit p40 [K14530; EC 3.1.26.5]
* EFL1 (105069115): ribosome assembly protein 1 [K14536; EC 3.6.5.-]
* GNL2 (105072795): nuclear GTP-binding protein [K14537]
* GNL3 (105080169): nuclear GTP-binding protein [K14538]
* GNL3L (105081592): nuclear GTP-binding protein [K14538]
* LSG1 (105072369): large subunit GTPase 1 [K14539; EC 3.6.1.-]
* NOL6 (105078750): U3 small nucleolar RNA-associated protein 22 [K14544]
* RRP7A (105073051): ribosomal RNA-processing protein 7 [K14545]
* WDR43 (105063804): U3 small nucleolar RNA-associated protein 5 [K14546]
* UTP4 (105074868): U3 small nucleolar RNA-associated protein 4 [K14548]
* UTP15 (105064382): U3 small nucleolar RNA-associated protein 15 [K14549]
* HEATR1 (105075118): U3 small nucleolar RNA-associated protein 10 [K14550]
* WDR75 (105072918): NET1-associated nuclear protein 1 (U3 small nucleolar RNA-associated protein 17) [K14552]
* UTP18 (105081157): U3 small nucleolar RNA-associated protein 18 [K14553]
* WDR36 (105082026): U3 small nucleolar RNA-associated protein 21 [K14554]
* TBL3 (105064861): U3 small nucleolar RNA-associated protein 13 [K14555]
* WDR3 (105079354): U3 small nucleolar RNA-associated protein 12 [K14556]
* UTP6 (105071596): U3 small nucleolar RNA-associated protein 6 [K14557]
* PWP2 (105078018): periodic tryptophan protein 2 [K14558]
* MPHOSPH10 (105081056): U3 small nucleolar RNA-associated protein MPP10 [K14559]
* IMP3 (105069172): U3 small nucleolar ribonucleoprotein protein IMP3 [K14560]
* 105082354: U3 small nucleolar ribonucleoprotein protein IMP3 [K14560]
* IMP4 (105081096): U3 small nucleolar ribonucleoprotein protein IMP4 [K14561]
* TCOF1 (105074297): Treacher Collins syndrome protein [K14562]
* FBL (105062848): rRNA 2'-O-methyltransferase fibrillarin [K14563; EC 2.1.1.-]
* FBLL1 (105082631): rRNA 2'-O-methyltransferase fibrillarin [K14563; EC 2.1.1.-]
* NOP56 (105083050): nucleolar protein 56 [K14564]
* NOP58 (105082289): nucleolar protein 58 [K14565]
* FCF1 (105075131): U3 small nucleolar RNA-associated protein 24 [K14566]
* UTP14A (105079644): U3 small nucleolar RNA-associated protein 14 [K14567]
* EMG1 (105075426): ribosomal RNA small subunit methyltransferase NEP1 [K14568; EC 2.1.1.260]
* BMS1 (105064471): ribosome biogenesis protein BMS1 [K14569]
* REXO5 (105073701): RNA exonuclease [K14570; EC 3.1.-.-]
* REXO1 (105078149): RNA exonuclease [K14570; EC 3.1.-.-]
* NVL (105083945): ribosome biogenesis ATPase [K14571]
* MDN1 (105064115): midasin [K14572]
* RBM28 (105063108): nucleolar protein 4 [K14573]
* SBDS (105082749): ribosome maturation protein SDO1 [K14574]
* AFG2A (105067108): LOW QUALITY PROTEIN: spermatogenesis-associated protein 5 [K14575]
* AK6 (105064406): adenylate kinase isoenzyme 6 isoform X1 [K18532; EC 2.7.4.3]

The pathway described above: Ribosome biogenesis in eukaryotes - Camelus bactrianus (Bactrian camel)
KEGG pathway cbai03008
Class: Genetic Information Processing > Translation

Ribosomes are the cellular factories responsible for making proteins. In eukaryotes, ribosome biogenesis involves the production and correct assembly of four rRNAs and about 80 ribosomal proteins. It requires hundreds of factors not present in the mature particle. In the absence of these proteins, ribosome biogenesis is stalled and cell growth is terminated even under optimal growth conditions. The primary pre-rRNA transcript is assembled into the 90S pre-ribosome, which contains both 40S and 60S assembly factors. Within this complex, the pre-rRNA is cleaved. pre-60S ribosomes are subjected to several sequential processing steps in the nucleoplasm involving numerous assembly intermediates before it is exported to the cytoplasm and matured into the 60S ribosomal subunit. The pre-40S ribosome is matured to the small ribosomal subunit in the cytoplasm by cleavage.
